Lipoic acid metabolism - Yersinia hibernica CFS1934
KEGG pathway yhi00785
Organism: Yersinia hibernica CFS1934 (Prokaryotes > Bacteria > Enterobacteria > Yersinia)
The steps and any description are KEGG's general ones. This genome's genes are matched to them by orthology.
Class: Metabolism > Metabolism of cofactors and vitamins

## Pyruvate oxidation, pyruvate => acetyl-CoA (module M00307, complete in this genome)
1) Pyruvate + Thiamin diphosphate => 2-(alpha-Hydroxyethyl)thiamine diphosphate. Pyruvate + Thiamin diphosphate <=> 2-(alpha-Hydroxyethyl)thiamine diphosphate + CO2 (R00014, EC 1.2.4.1). Catalysed by pyruvate dehydrogenase E1 component: aceE (D5F51_04360).
2) 2-(alpha-Hydroxyethyl)thiamine diphosphate + Enzyme N6-(lipoyl)lysine <=> [Dihydrolipoyllysine-residue acetyltransferase] S-acetyldihydrolipoyllysine + Thiamin diphosphate (R03270, EC 1.2.4.1). Catalysed by pyruvate dehydrogenase E1 component: aceE.
3) [Dihydrolipoyllysine-residue acetyltransferase] S-acetyldihydrolipoyllysine => Acetyl-CoA + Enzyme N6-(dihydrolipoyl)lysine. Acetyl-CoA + Enzyme N6-(dihydrolipoyl)lysine <=> CoA + [Dihydrolipoyllysine-residue acetyltransferase] S-acetyldihydrolipoyllysine (R02569, EC 2.3.1.12). Catalysed by pyruvate dehydrogenase E2 component (dihydrolipoyllysine-residue acetyltransferase): D5F51_04365.
Alternative to steps 1-3: Pyruvate => Acetyl-CoA. Pyruvate + CoA + NAD+ <=> Acetyl-CoA + CO2 + NADH + H+ (R00209, EC 1.2.1.104). Catalysed by pyruvate dehydrogenase E1 component: aceE; dihydrolipoyl dehydrogenase: D5F51_00665, lpdA (D5F51_04370); pyruvate dehydrogenase E2 component (dihydrolipoyllysine-residue acetyltransferase): D5F51_04365. Alternatively: 2 Reduced ferredoxin + Acetyl-CoA + CO2 + 2 H+ <=> 2 Oxidized ferredoxin + Pyruvate + CoA (R01196, EC 1.2.7.1). Catalysed by pyruvate-ferredoxin/flavodoxin oxidoreductase: nifJ (D5F51_08370). Alternatively: Pyruvate + CoA + Oxidized flavodoxin <=> Acetyl-CoA + CO2 + Reduced flavodoxin (R10866, EC 1.2.8.1). Catalysed by pyruvate-ferredoxin/flavodoxin oxidoreductase: nifJ.
4) Enzyme N6-(dihydrolipoyl)lysine <=> Enzyme N6-(lipoyl)lysine. Enzyme N6-(dihydrolipoyl)lysine + NAD+ <=> Enzyme N6-(lipoyl)lysine + NADH + H+ (R07618, EC 1.8.1.4). Catalysed by dihydrolipoyl dehydrogenase: D5F51_00665, lpdA.

## Lipoic acid biosynthesis, plants and bacteria, octanoyl-ACP => dihydrolipoyl-E2/H (module M00881, complete in this genome)
1) Octanoyl-[acp] => [Lipoyl-carrier protein E2]-N6-octanoyl-L-lysine. Octanoyl-[acp] + Lipoyl-carrier protein E2 <=> [Lipoyl-carrier protein E2]-N6-octanoyl-L-lysine + Acyl-carrier protein (R12427, EC 2.3.1.181). Catalysed by lipoyl(octanoyl) transferase: lipB (D5F51_13055).
2) [Lipoyl-carrier protein E2]-N6-octanoyl-L-lysine => Enzyme N6-(dihydrolipoyl)lysine. [Lipoyl-carrier protein E2]-N6-octanoyl-L-lysine + [Fe-S] cluster scaffold protein carrying a [4Fe-4S]2+ cluster + 2 S-Adenosyl-L-methionine + 2 Reduced [2Fe-2S] ferredoxin + 8 H+ <=> Enzyme N6-(dihydrolipoyl)lysine + [Fe-S] cluster scaffold protein + 2 Hydrogen sulfide + 4 Fe2+ + 2 L-Methionine + 2 5'-Deoxyadenosine + 2 Oxidized [2Fe-2S] ferredoxin (R12423, EC 2.8.1.8). Catalysed by lipoyl synthase: lipA (D5F51_13060).
3) From the substrate of step 1: Octanoyl-[acp] => [Glycine cleavage system H]-N6-octanoyl-L-lysine. Octanoyl-[acp] + Glycine cleavage system H <=> [Glycine cleavage system H]-N6-octanoyl-L-lysine + Acyl-carrier protein (R12428, EC 2.3.1.181). Catalysed by lipoyl(octanoyl) transferase: lipB.
4) [Glycine cleavage system H]-N6-octanoyl-L-lysine => Dihydrolipoylprotein. [Glycine cleavage system H]-N6-octanoyl-L-lysine + [Fe-S] cluster scaffold protein carrying a [4Fe-4S]2+ cluster + 2 S-Adenosyl-L-methionine + 2 Reduced [2Fe-2S] ferredoxin + 8 H+ <=> Dihydrolipoylprotein + [Fe-S] cluster scaffold protein + 2 Hydrogen sulfide + 4 Fe2+ + 2 L-Methionine + 2 5'-Deoxyadenosine + 2 Oxidized [2Fe-2S] ferredoxin (R12424, EC 2.8.1.8). Catalysed by lipoyl synthase: lipA.

## Glycine cleavage system (module M00621, complete in this genome)
1) Glycine + Lipoylprotein <=> [Protein]-S8-aminomethyldihydrolipoyllysine + CO2 (R03425, EC 1.4.4.2). Catalysed by glycine cleavage system P protein (glycine dehydrogenase): D5F51_17675.
2) [Protein]-S8-aminomethyldihydrolipoyllysine + Tetrahydrofolate <=> Dihydrolipoylprotein + 5,10-Methylenetetrahydrofolate + Ammonia (R04125, EC 2.1.2.10). Catalysed by glycine cleavage system T protein (aminomethyltransferase): gcvT (D5F51_17685).
3) Dihydrolipoylprotein <=> Lipoylprotein. Dihydrolipoylprotein + NAD+ <=> Lipoylprotein + NADH + H+ (R03815, EC 1.8.1.4). Catalysed by dihydrolipoyl dehydrogenase: D5F51_00665, lpdA.
4) From the substrate of step 2: Glycine + Tetrahydrofolate => Ammonia + 5,10-Methylenetetrahydrofolate. Glycine + Tetrahydrofolate + NAD+ <=> 5,10-Methylenetetrahydrofolate + Ammonia + CO2 + NADH + H+ (R01221, EC 1.4.1.27). Catalysed by glycine cleavage system P protein (glycine dehydrogenase): D5F51_17675; dihydrolipoyl dehydrogenase: D5F51_00665, lpdA; glycine cleavage system T protein (aminomethyltransferase): gcvT; glycine cleavage system H protein: gcvH (D5F51_17680).

## Further reactions
2-Oxoglutarate + Thiamin diphosphate => 3-Carboxy-1-hydroxypropyl-ThPP. 2-Oxoglutarate + Thiamin diphosphate <=> 3-Carboxy-1-hydroxypropyl-ThPP + CO2 (R00621, EC 1.2.4.2). Catalysed by 2-oxoglutarate dehydrogenase E1 component: sucA (D5F51_12695).
3-Carboxy-1-hydroxypropyl-ThPP + Enzyme N6-(lipoyl)lysine <=> [Dihydrolipoyllysine-residue succinyltransferase] S-succinyldihydrolipoyllysine + Thiamin diphosphate (R03316, EC 1.2.4.2). Catalysed by 2-oxoglutarate dehydrogenase E1 component: sucA.
[Dihydrolipoyllysine-residue succinyltransferase] S-glutaryldihydrolipoyllysine => Enzyme N6-(dihydrolipoyl)lysine + Glutaryl-CoA. Glutaryl-CoA + Enzyme N6-(dihydrolipoyl)lysine <=> CoA + [Dihydrolipoyllysine-residue succinyltransferase] S-glutaryldihydrolipoyllysine (R02571, EC 2.3.1.61). Catalysed by 2-oxoglutarate dehydrogenase E2 component (dihydrolipoamide succinyltransferase): odhB (D5F51_12690).
[Dihydrolipoyllysine-residue succinyltransferase] S-succinyldihydrolipoyllysine => Succinyl-CoA + Enzyme N6-(dihydrolipoyl)lysine. Succinyl-CoA + Enzyme N6-(dihydrolipoyl)lysine <=> CoA + [Dihydrolipoyllysine-residue succinyltransferase] S-succinyldihydrolipoyllysine (R02570, EC 2.3.1.61). Catalysed by 2-oxoglutarate dehydrogenase E2 component (dihydrolipoamide succinyltransferase): odhB.
(R)-Lipoate => Lipoyl-AMP. ATP + (R)-Lipoate <=> Diphosphate + Lipoyl-AMP (R07770, EC 6.3.1.20). Catalysed by lipoate---protein ligase: D5F51_07900.
Octanoic acid => [Lipoyl-carrier protein E2]-N6-octanoyl-L-lysine. ATP + Octanoic acid + Lipoyl-carrier protein E2 <=> [Lipoyl-carrier protein E2]-N6-octanoyl-L-lysine + AMP + Diphosphate (R12429, EC 6.3.1.20). Catalysed by lipoate---protein ligase: D5F51_07900.
(R)-Lipoate => Lipoylprotein. ATP + (R)-Lipoate + Glycine cleavage system H <=> Lipoylprotein + AMP + Diphosphate (R12433, EC 6.3.1.20). Catalysed by lipoate---protein ligase: D5F51_07900.
Dihydrolipoate => Dihydrolipoyl-AMP. ATP + Dihydrolipoate <=> Dihydrolipoyl-AMP + Diphosphate (R12434). Catalysed by lipoate---protein ligase: D5F51_07900.
(R)-Lipoate => Enzyme N6-(lipoyl)lysine. ATP + (R)-Lipoate + Lipoyl-carrier protein E2 <=> Enzyme N6-(lipoyl)lysine + AMP + Diphosphate (R12449, EC 6.3.1.20). Catalysed by lipoate---protein ligase: D5F51_07900.

## Modules complete in this genome
Glycine cleavage system (M00621)
Pyruvate oxidation, pyruvate => acetyl-CoA (M00307)
Lipoic acid biosynthesis, plants and bacteria, octanoyl-ACP => dihydrolipoyl-E2/H (M00881)
